Organism: Polaribacter porphyrae. Proteins placed by automatic annotation (unreviewed entries).

Sub-pathway: L-threonine from L-aspartate
Step 1 of 5: aspartate kinase (EC 2.7.2.4). Genes: BTO18_13985 (A0A2S7WRX4)
  L-aspartate + ATP = 4-phospho-L-aspartate + ADP [RHEA:23776]
Step 1 of 5: aspartate kinase (EC 2.7.2.4); homoserine dehydrogenase (EC 1.1.1.3). Genes: BTO18_09685 (A0A2S7WP87), BTO18_14575 (A0A2S7WRU2)
  L-aspartate + ATP = 4-phospho-L-aspartate + ADP [RHEA:23776]
  L-homoserine + NAD(+) = L-aspartate 4-semialdehyde + NADH + H(+) [RHEA:15757]
  L-homoserine + NADP(+) = L-aspartate 4-semialdehyde + NADPH + H(+) [RHEA:15761]
Step 2 of 5: aspartate-semialdehyde dehydrogenase (EC 1.2.1.11). Genes: asd (BTO18_14905, A0A2S7WS11)
  L-aspartate 4-semialdehyde + phosphate + NADP(+) = 4-phospho-L-aspartate + NADPH + H(+) [RHEA:24284]
Step 4 of 5: homoserine kinase (EC 2.7.1.39). Genes: thrB (BTO18_14570, A0A2S7WSM5)
  L-homoserine + ATP = O-phospho-L-homoserine + ADP + H(+) [RHEA:13985]
Step 5 of 5: threonine synthase (EC 4.2.3.1). Genes: BTO18_14565 (A0A2S7WSM8)
  O-phospho-L-homoserine + H2O = L-threonine + phosphate [RHEA:10840]

Pathway: L-threonine biosynthesis (amino-acid biosynthesis) in Polaribacter porphyrae.
